Pathway: Peroxisome - Mergibacter septicus
KEGG pathway msep04146
Organism: Mergibacter septicus (Prokaryotes > Bacteria > other Gammaproteobacteria > Mergibacter)
Projected from a reference pathway through KEGG orthologs, so not all of it need apply to this organism.
Only part of this genome's gene assignments is listed here.
Class: Cellular Processes > Transport and catabolism

## Genes
CEP49_04440: isocitrate dehydrogenase (NADP(+)) [K00031; EC 1.1.1.42]
CEP49_02605: long-chain-fatty-acid--CoA ligase [K01897; EC 6.2.1.3]
CEP49_04550: NADH pyrophosphatase [K03426; EC 3.6.1.22]
CEP49_02660: catalase [K03781; EC 1.11.1.6]
CEP49_06325: superoxide dismutase [Mn] [K04564; EC 1.15.1.1]
CEP49_03815: superoxide dismutase [K04565; EC 1.15.1.1]
